# Basal transcription factors - Oncorhynchus nerka (sockeye salmon)
KEGG pathway one03022
Organism: Oncorhynchus nerka (sockeye salmon) (Eukaryotes > Animals > Fishes > other Teleostei)
Projected from a reference pathway through KEGG orthologs, so not all of it need apply to this organism.
Class: Genetic Information Processing > Transcription

Genes:
cdk7 (115111689): cyclin-dependent kinase 7 [K02202; EC 2.7.11.22, 2.7.11.23]
tbp (115112852): TATA-box-binding protein [K03120]
115138714: TATA box-binding protein-like protein 2 [K03120]
115144611: TATA-box-binding protein-like [K03120]
tbpl2 (115145988): TATA box-binding protein-like protein 2 [K03120]
115107898: transcription initiation factor IIA subunit 1-like isoform X1 [K03122]
115123133: transcription initiation factor IIA subunit 1-like isoform X1 [K03122]
gtf2a2 (115123019): transcription initiation factor IIA subunit 2 [K03123]
115103285: transcription initiation factor IIB-like [K03124]
115114175: transcription initiation factor IIB isoform X1 [K03124]
115105650: transcription initiation factor TFIID subunit 1-like isoform X1 [K03125; EC 2.3.1.48, 2.7.11.1]
taf1 (115135812): transcription initiation factor TFIID subunit 1 isoform X1 [K03125; EC 2.3.1.48, 2.7.11.1]
taf12 (115106835): transcription initiation factor TFIID subunit 12-like [K03126]
taf13 (115132144): transcription initiation factor TFIID subunit 13 [K03127]
115102117: transcription initiation factor TFIID subunit 4-like [K03129]
taf4b (115108591): transcription initiation factor TFIID subunit 4-like [K03129]
115109649: transcription initiation factor TFIID subunit 4-like isoform X1 [K03129]
115112565: cell wall adhesin EAP1-like [K03129]
115131892: transcription initiation factor TFIID subunit 4-like isoform X1 [K03129]
115133984: transcription initiation factor TFIID subunit 4-like isoform X1 [K03129]
115143348: transcription initiation factor TFIID subunit 4-like isoform X1 [K03129]
taf5 (115142385): transcription initiation factor TFIID subunit 5 [K03130]
115142486: TAF5-like RNA polymerase II p300/CBP-associated factor-associated factor 65 kDa subunit 5L isoform X1 [K03130]
115142487: TAF5-like RNA polymerase II p300/CBP-associated factor-associated factor 65 kDa subunit 5L [K03130]
115106838: transcription initiation factor TFIID subunit 6-like isoform X1 [K03131]
taf6 (115134598): transcription initiation factor TFIID subunit 6-like [K03131]
taf6l (115138184): TAF6-like RNA polymerase II p300/CBP-associated factor-associated factor 65 kDa subunit 6L isoform X1 [K03131]
taf7 (115129390): transcription initiation factor TFIID subunit 7 [K03132]
115102706: transcription initiation factor TFIID subunit 10-like isoform X1 [K03134]
taf10 (115132038): transcription initiation factor TFIID subunit 10-like isoform X1 [K03134]
taf11 (115132292): transcription initiation factor TFIID subunit 11-like [K03135]
gtf2e1 (115104240): general transcription factor IIE subunit 1 [K03136]
gtf2e2 (115126755): transcription initiation factor IIE subunit beta [K03137]
gtf2f1 (115121162): general transcription factor IIF subunit 1 isoform X1 [K03138]
gtf2f2 (115115859): general transcription factor IIF subunit 2 [K03139; EC 5.6.2.-]
gtf2h1 (115144672): general transcription factor IIH subunit 1 [K03141]
gtf2h2 (115122382): general transcription factor IIH subunit 2-like protein isoform X1 [K03142]
gtf2h3 (115111620): general transcription factor IIH subunit 3 [K03143]
gtf2h4 (115122417): general transcription factor IIH subunit 4 [K03144]
ccnh (115139735): cyclin-H-like isoform X1 [K06634]
mnat1 (115138569): CDK-activating kinase assembly factor MAT1 isoform X1 [K10842]
ercc2 (115136926): general transcription and DNA repair factor IIH helicase subunit XPD [K10844; EC 5.6.2.3]
gtf2h5 (115139258): general transcription factor IIH subunit 5 [K10845]
115105609: transcription initiation factor TFIID subunit 9-like [K14535]
115136466: transcription initiation factor TFIID subunit 9-like [K14535]
115102499: transcription initiation factor TFIID subunit 8-like [K14649]
115132455: transcription initiation factor TFIID subunit 8-like isoform X1 [K14649]
115109711: transcription initiation factor TFIID subunit 3-like [K14650]
115133929: transcription initiation factor TFIID subunit 3-like [K14650]
